Vitamin B6 metabolism - Pseudodesulfovibrio portus
KEGG pathway ppor00750
Organism: Pseudodesulfovibrio portus (Prokaryotes > Bacteria > Thermodesulfobacteriota > Pseudodesulfovibrio)
Genes are placed on KEGG's reference pathway by orthology. The organism may not use every step.
Class: Metabolism > Metabolism of cofactors and vitamins

## Reactions
O-Phospho-4-hydroxy-L-threonine => 2-Amino-3-oxo-4-phosphonooxybutyrate. O-Phospho-4-hydroxy-L-threonine + NAD+ <=> 2-Amino-3-oxo-4-phosphonooxybutyrate + NADH + H+ (R05681, EC 1.1.1.262). Catalysed by 4-hydroxythreonine-4-phosphate dehydrogenase: JCM14722_28080.
2-Amino-3-oxo-4-phosphonooxybutyrate => 3-Amino-2-oxopropyl phosphate. 2-Amino-3-oxo-4-phosphonooxybutyrate <=> 3-Amino-2-oxopropyl phosphate + CO2 (R07406, EC 1.1.1.262). Catalysed by 4-hydroxythreonine-4-phosphate dehydrogenase: JCM14722_28080.
3-Amino-2-oxopropyl phosphate => Pyridoxine phosphate. 3-Amino-2-oxopropyl phosphate + 1-Deoxy-D-xylulose 5-phosphate <=> Pyridoxine phosphate + Orthophosphate + 2 H2O (R05838, EC 2.6.99.2). Catalysed by pyridoxine 5-phosphate synthase: pdxJ (JCM14722_01070).
O-Phospho-4-hydroxy-L-threonine => 4-Hydroxy-L-threonine. O-Phospho-4-hydroxy-L-threonine + H2O <=> 4-Hydroxy-L-threonine + Orthophosphate (R05086, EC 4.2.3.1). Catalysed by threonine synthase: thrC (JCM14722_06850).
